Organism: Marchantia polymorpha
Source: MapMan bin assignment (MapMan store resource 538)

Genes assigned to this bin (1):
- mapoly0107s0048

MapMan bin: Solute transport > carrier-mediated transport > APC superfamily > AAAP family > auxin transporter (AUX/LAX)
Identifier: 24.2.3.4.5
Parent bin: Solute transport > carrier-mediated transport > APC superfamily > AAAP family
